Sec pathway in SAR92 clade bacterium H455

Genome GCA_024802545.1 (Gammaproteobacteria); 8 of 9 orthologous groups present.

- SecA, Preprotein translocase subunit SecA (COG0653): NYF23_04745 (UVW35919.1, 915 aa)
- SecB, Preprotein translocase subunit SecB (COG1952): NYF23_01745 (UVW35344.1, 170 aa)
- SecE, Preprotein translocase subunit SecE (COG0690): NYF23_13425 (UVW34998.1, 122 aa)
- SecG, Protein translocase subunit SecG (COG1314): NYF23_03005 (UVW35590.1, 116 aa)
- SecY, Preprotein translocase subunit SecY (COG0201): NYF23_13255 (UVW34965.1, 439 aa)
- Srp, Signal recognition particle GTPase Srp/Ffh (COG0541): NYF23_03220 (UVW36318.1, 472 aa)
- FtsY, Signal recognition particle GTPase FtsY (COG0552): NYF23_00515 (UVW35103.1, 355 aa)
- YidC, Membrane protein insertase Oxa1/YidC/SpoIIIJ (COG0706): NYF23_00935 (UVW35187.1, 566 aa)
Not found in this genome: Oxa1 (COG1422)
